Organism: Lupinus albus
Source: MapMan bin assignment (PLAZA 5.0)

Glutathione S-conjugate transporter (3):
Lalb_Chr18g0048151, Lalb_Chr18g0055281, Lalb_Chr20g0117781

MapMan bin: External stimuli response > toxic compounds > arsenic > vacuolar sequestration
Identifier: 26.7.2.4
Parent bin: External stimuli response > toxic compounds > arsenic
Child terms with annotated genes: External stimuli response > toxic compounds > arsenic > vacuolar sequestration > glutathione S-conjugate transporter (3)
